A KEGG organism pathway
Organism: Paenibacillus spongiae (Prokaryotes > Bacteria > Bacilli > Paenibacillus)
Derived from the reference map by orthology, which does not show that the pathway is active here.

Genes
  L1F29_00050: 16S ribosomal RNA [K01977]
  L1F29_00395: 16S ribosomal RNA [K01977]
  L1F29_01335: 16S ribosomal RNA [K01977]
  L1F29_03965: 16S ribosomal RNA [K01977]
  L1F29_04370: 16S ribosomal RNA [K01977]
  L1F29_05725: 16S ribosomal RNA [K01977]
  L1F29_09115: 16S ribosomal RNA [K01977]
  L1F29_31040: 16S ribosomal RNA [K01977]
  L1F29_31455: 16S ribosomal RNA [K01977]
  L1F29_00060: 23S ribosomal RNA [K01980]
  L1F29_00410: 23S ribosomal RNA [K01980]
  L1F29_01345: 23S ribosomal RNA [K01980]
  L1F29_03975: 23S ribosomal RNA [K01980]
  L1F29_04380: 23S ribosomal RNA [K01980]
  L1F29_05740: 23S ribosomal RNA [K01980]
  L1F29_09120: 23S ribosomal RNA [K01980]
  L1F29_31020: 23S ribosomal RNA [K01980]
  L1F29_31445: 23S ribosomal RNA [K01980]
  rrf (L1F29_00055): 5S ribosomal RNA [K01985]
  rrf (L1F29_00065): 5S ribosomal RNA [K01985]
  rrf (L1F29_00415): 5S ribosomal RNA [K01985]
  rrf (L1F29_01340): 5S ribosomal RNA [K01985]
  rrf (L1F29_03970): 5S ribosomal RNA [K01985]
  rrf (L1F29_04375): 5S ribosomal RNA [K01985]
  rrf (L1F29_09125): 5S ribosomal RNA [K01985]
  rrf (L1F29_31035): 5S ribosomal RNA [K01985]
  rrf (L1F29_31440): 5S ribosomal RNA [K01985]
  rpsA (L1F29_11365): 30S ribosomal protein S1 [K02945]
  rpsB (L1F29_12170): 30S ribosomal protein S2 [K02967]
  rpsC (L1F29_31220): 30S ribosomal protein S3 [K02982]
  rpsD (L1F29_20660): 30S ribosomal protein S4 [K02986]
  rpsE (L1F29_31165): 30S ribosomal protein S5 [K02988]
  rpsF (L1F29_33965): 30S ribosomal protein S6 [K02990]
  rpsG (L1F29_31270): 30S ribosomal protein S7 [K02992]
  rpsH (L1F29_31180): 30S ribosomal protein S8 [K02994]
  rpsI (L1F29_31090): 30S ribosomal protein S9 [K02996]
  rpsJ (L1F29_31255): 30S ribosomal protein S10 [K02946]
  rpsK (L1F29_31115): 30S ribosomal protein S11 [K02948]
  rpsL (L1F29_31275): 30S ribosomal protein S12 [K02950]
  rpsM (L1F29_31120): 30S ribosomal protein S13 [K02952]
  L1F29_31185: type Z 30S ribosomal protein S14 [K02954]
  rpsO (L1F29_12265): 30S ribosomal protein S15 [K02956]
  rpsP (L1F29_11880): 30S ribosomal protein S16 [K02959]
  rpsQ (L1F29_31205): 30S ribosomal protein S17 [K02961]
  rpsR (L1F29_33955): 30S ribosomal protein S18 [K02963]
  rpsS (L1F29_31230): 30S ribosomal protein S19 [K02965]
  rpsT (L1F29_09650): 30S ribosomal protein S20 [K02968]
  rpsU (L1F29_10080): 30S ribosomal protein S21 [K02970]
  rplA (L1F29_31310): 50S ribosomal protein L1 [K02863]
  rplB (L1F29_31235): 50S ribosomal protein L2 [K02886]
  rplC (L1F29_31250): 50S ribosomal protein L3 [K02906]
  rplD (L1F29_31245): 50S ribosomal protein L4 [K02926]
  rplE (L1F29_31190): 50S ribosomal protein L5 [K02931]
  rplF (L1F29_31175): 50S ribosomal protein L6 [K02933]
  L1F29_31280: ribosomal L7Ae/L30e/S12e/Gadd45 family protein [K07590]
  rplI (L1F29_33920): 50S ribosomal protein L9 [K02939]
  rplJ (L1F29_31305): 50S ribosomal protein L10 [K02864]
  rplK (L1F29_31315): 50S ribosomal protein L11 [K02867]
  rplL (L1F29_31300): 50S ribosomal protein L7/L12 [K02935]
  rplM (L1F29_31095): 50S ribosomal protein L13 [K02871]
  rplN (L1F29_31200): 50S ribosomal protein L14 [K02874]
  rplO (L1F29_31155): 50S ribosomal protein L15 [K02876]
  rplP (L1F29_31215): 50S ribosomal protein L16 [K02878]
  rplQ (L1F29_31105): 50S ribosomal protein L17 [K02879]
  rplR (L1F29_31170): 50S ribosomal protein L18 [K02881]
  rplS (L1F29_11900): 50S ribosomal protein L19 [K02884]
  rplT (L1F29_06580): 50S ribosomal protein L20 [K02887]
  rplU (L1F29_21985): 50S ribosomal protein L21 [K02888]
  rplV (L1F29_31225): 50S ribosomal protein L22 [K02890]
  rplW (L1F29_31240): 50S ribosomal protein L23 [K02892]
  rplX (L1F29_31195): 50S ribosomal protein L24 [K02895]
  L1F29_00195: 50S ribosomal protein L25/general stress protein Ctc [K02897]
  L1F29_01945: 50S ribosomal protein L25 [K02897]
  rpmA (L1F29_21975): 50S ribosomal protein L27 [K02899]
  rpmB (L1F29_20465): 50S ribosomal protein L28 [K02902]
  rpmC (L1F29_31210): 50S ribosomal protein L29 [K02904]
  rpmD (L1F29_31160): 50S ribosomal protein L30 [K02907]
  rpmE (L1F29_01290): 50S ribosomal protein L31 [K02909]
  rpmF (L1F29_11815): 50S ribosomal protein L32 [K02911]
  rpmG (L1F29_31330): 50S ribosomal protein L33 [K02913]
  rpmH (L1F29_34050): 50S ribosomal protein L34 [K02914]
  rpmI (L1F29_06575): 50S ribosomal protein L35 [K02916]
  rpmJ (L1F29_31125): 50S ribosomal protein L36 [K02919]

Name of this pathway: Ribosome - Paenibacillus spongiae
KEGG pathway pspn03010
Class: Genetic Information Processing > Translation
